Sulfur metabolism in Ogataea polymorpha
Subsystem of modelHpoBIGG (hanpo-GEM), a genome-scale metabolic model of Ogataea polymorpha. It holds 14 reactions and 19 genes.

- ADP + GTP + H+ => P1-(5'-adenosyl),P4-(5'-guanosyl) tetraphosphate + phosphate in the cytoplasm. ATP adenylyltransferase (EC 2.7.7.5, 2.7.7.53), encoded by Hanpo2_12974. Included by getModelFromHomology
- GDP + GTP + H+ => P(1),P(4)-bis(5'-guanosyl) tetraphosphate + phosphate in the cytoplasm. ATP adenylyltransferase (EC 2.7.7.5, 2.7.7.53), encoded by Hanpo2_12974. Included by getModelFromHomology
- L-cysteine + O-acetyl-L-homoserine => acetate + H+ + L-cystathionine in the cytoplasm. cystathionine gamma-synthase (EC 2.5.1.48), encoded by Hanpo2_15783. PMID 10821189. KEGG R03217. Included by getModelFromHomology
- ATP + H+ + sulphate => 5'-adenylyl sulfate + diphosphate in the cytoplasm. sulfate adenylyltransferase (EC 2.7.7.4), encoded by Hanpo2_16498 or Hanpo2_25166. PMID 197388. KEGG R00529. Included by getModelFromHomology
- 5'-adenylyl sulfate + ATP => 3'-phospho-5'-adenylyl sulfate + ADP + H+ in the cytoplasm. adenylyl-sulfate kinase (EC 2.7.1.25), encoded by Hanpo2_16498 or Hanpo2_25166. PMID 1654509. KEGG R00509. Included by getModelFromHomology
- 3'-phospho-5'-adenylyl sulfate + TRX1 => adenosine 3',5'-bismonophosphate + 2 H+ + sulphite + TRX1 disulphide in the cytoplasm. phosphoadenylyl-sulfate reductase (thioredoxin) (EC 1.8.4.8), encoded by (Hanpo2_15714 and Hanpo2_16168) or (Hanpo2_47747 and Hanpo2_16168). PMID 2203779. Included by getModelFromHomology
- adenosine 3',5'-bismonophosphate + H2O => AMP + phosphate in the cytoplasm. 3',5'-bisphosphate nucleotidase (EC 3.1.3.7), encoded by Hanpo2_92522. PMID 7809627. KEGG R00188. Included by getModelFromHomology
- 5 H+ + 3 NADPH + sulphite => 3 H2O + hydrogen sulfide + 3 NADP(+) in the cytoplasm. sulfite reductase (NADPH2) (EC 1.8.1.2), encoded by Hanpo2_99248 and Hanpo2_86546. Included by getModelFromHomology
- 3'-phospho-5'-adenylyl sulfate + H2O => 5'-adenylyl sulfate + phosphate in the cytoplasm. 3'-Phospho-5'-adenylyl sulfate 3'-phosphohydrolase (EC 3.1.3.7), encoded by Hanpo2_92522. KEGG R00508; MetaNetX MNXR96322. Included by getModelFromHomology
- ADP + H+ + sulphate => 5'-adenylyl sulfate + phosphate in the cytoplasm. sulfate adenylyltransferase (ADP) (EC 2.7.7.5, 2.7.7.53), encoded by Hanpo2_12974. PMID 2556364. KEGG R00530. Included by getModelFromHomology
- (R)-lactate [cytoplasm] + 2 ferricytochrome c [mitochondrion] => 2 ferrocytochrome c [mitochondrion] + pyruvate [cytoplasm]. (R)-lactate:ferricytochrome-c 2-oxidoreductase (EC 1.1.2.4, 1.1.99.-), encoded by (Hanpo2_83364 and Hanpo2_96740) or (Hanpo2_91005 and Hanpo2_83364) or (Hanpo2_96740 and Hanpo2_83364) or Hanpo2_77628. KEGG R00197. Included by getModelFromHomology
- 2 ferrocytochrome c + hydrogen peroxide => 2 ferricytochrome c + 2 H2O in the mitochondrion. ferrocytochrome-c:hydrogen-peroxide oxidoreductase (EC 1.11.1.5), encoded by (Hanpo2_83364 and Hanpo2_16567) or Hanpo2_50044. KEGG R00017. Included by getModelFromHomology
- (R)-lactate + 2 ferricytochrome c => 2 ferrocytochrome c + pyruvate in the mitochondrion. (R)-lactate:ferricytochrome-c 2-oxidoreductase (EC 1.1.2.4, 1.1.99.-), encoded by Hanpo2_96740 and Hanpo2_83364. KEGG R00197. Included by getModelFromHomology
- (S)-lactate [cytoplasm] + 2 ferricytochrome c [mitochondrion] => 2 ferrocytochrome c [mitochondrion] + pyruvate [cytoplasm]. (S)-lactate:ferricytochrome-c 2-oxidoreductase (EC 1.1.2.3), encoded by (Hanpo2_83364 and Hanpo2_17558) or Hanpo2_41554 or (Hanpo2_83364 and Hanpo2_17558) or Hanpo2_98927. KEGG R00196. Included by getModelFromHomology

Genes: Hanpo2_83364, Hanpo2_96740, Hanpo2_91005, Hanpo2_77628, Hanpo2_17558, Hanpo2_41554, Hanpo2_98927, Hanpo2_92522, Hanpo2_16498, Hanpo2_25166, Hanpo2_12974, Hanpo2_15783, Hanpo2_16567, Hanpo2_50044, Hanpo2_15714, Hanpo2_16168, Hanpo2_47747, Hanpo2_99248, Hanpo2_86546